EMBL GEMs Succinimonas amylolytica DSM 2873: Alternate Carbon Metabolism
Organism: Succinimonas amylolytica DSM 2873
69 reactions and 37 genes.
The model file names no subsystems; reactions are grouped by the subsystem or pathway that their identifiers have in BiGG, VMH, KEGG or MetaCyc, so a group may be only a fragment of its pathway.

reaction | equation | compartment | EC | gene rule | PMID
Arabinose-5-phosphate isomerase | D-Ribulose 5-phosphate ⇌ D-Arabinose 5-phosphate | cytosol | 5.3.1.13 | WP_019000591.1 | -
Alpha-amylase | 1,4-alpha-D-glucan → Maltohexaose | cytosol | - | - | -
Amylomaltase (maltohexaose) | Maltose + Maltohexaose → D-Glucose + Maltoheptaose | cytosol | 2.4.1.25 | WP_019001192.1 | -
Maltodextrin glucosidase (maltoheptaose) | H2O + Maltoheptaose → D-Glucose + Maltohexaose | cytosol | 3.2.1.20 | WP_019001188.1 or WP_019001206.1 | -
Maltodextrin glucosidase (maltohexaose) | H2O + Maltohexaose → D-Glucose + Maltopentaose | cytosol | 3.2.1.20 | WP_019001188.1 or WP_019001206.1 | -
Amylomaltase (maltopentaose) | Maltose + Maltopentaose → D-Glucose + Maltohexaose | cytosol | 2.4.1.25 | WP_019001192.1 | -
Maltodextrin phosphorylase (maltohexaose) | Maltohexaose + Phosphate ⇌ D-Glucose 1-phosphate + Maltopentaose | cytosol | 2.4.1.1 | WP_019002040.1 | -
Maltodextrin phosphorylase (maltopentaose) | Maltopentaose + Phosphate ⇌ D-Glucose 1-phosphate + Maltotetraose | cytosol | 2.4.1.1 | WP_019002040.1 | -
Maltodextrin phosphorylase (maltoheptaose) | Maltoheptaose + Phosphate ⇌ D-Glucose 1-phosphate + Maltohexaose | cytosol | 2.4.1.1 | WP_019002040.1 | -
Phosphoglucomutase | D-Glucose 1-phosphate ⇌ D-Glucose 6-phosphate | cytosol | 5.4.2.5 | WP_019001031.1 or WP_019002038.1 | -
Alpha,alpha-trehalose-phosphate synthase (UDP-forming) | D-Glucose 6-phosphate + UDPglucose → H+ + Alpha,alpha'-Trehalose 6-phosphate + UDP | cytosol | 2.4.1.15 | - | -
Trehalose-6-phosphate hydrolase | H2O + Alpha,alpha'-Trehalose 6-phosphate → D-Glucose 6-phosphate + D-Glucose | cytosol | 3.2.1.93 | WP_019001206.1 | -
Maltooligosyltrehalose synthase (maltohexaose) | Maltohexaose → Maltotetraosyltrehalose | cytosol | - | - | -
Maltooligosyltrehalose trehalohydrolase (maltotetraosyltrehalose) | H2O + Maltotetraosyltrehalose → Maltotetraose + Trehalose | cytosol | - | WP_019000585.1 | -
Amylomaltase (maltotetraose) | Maltose + Maltotetraose → D-Glucose + Maltopentaose | cytosol | 2.4.1.25 | WP_019001192.1 | -
Maltodextrin glucosidase (maltopentaose) | H2O + Maltopentaose → D-Glucose + Maltotetraose | cytosol | 3.2.1.74 | WP_019001188.1 or WP_019001206.1 | -
Maltodextrin glucosidase (maltotetraose) | H2O + Maltotetraose → D-Glucose + Maltotriose | cytosol | - | WP_019001188.1 or WP_019001206.1 | -
Amylomaltase (maltotriose) | Maltose + Maltotriose → D-Glucose + Maltotetraose | cytosol | 2.4.1.25 | WP_019001192.1 | -
Maltooligosyltrehalose synthase (maltotetraose) | Maltotetraose → Maltosyltrehalose | cytosol | - | - | -
Maltooligosyltrehalose trehalohydrolase (maltosyltrehalose) | H2O + Maltosyltrehalose → Maltose + Trehalose | cytosol | - | WP_019000585.1 | -
Maltose trehalose isomerase | Trehalose ⇌ Maltose | cytosol | 5.4.99.16 | - | -
Maltodextrin glucosidase (maltotriose) | H2O + Maltotriose → D-Glucose + Maltose | cytosol | 3.2.1.20 | WP_019001188.1 or WP_019001206.1 | -
Maltooligosyltrehalose synthase (maltopentaose) | Maltopentaose → Maltotriosyltrehalose | cytosol | - | - | -
Maltooligosyltrehalose trehalohydrolase (maltotriosyltrehalose) | H2O + Maltotriosyltrehalose → Maltotriose + Trehalose | cytosol | - | WP_019000585.1 | -
Maltooligosyltrehalose synthase (maltoheptaose) | Maltoheptaose → Maltopentaosyltrehalose | cytosol | - | - | -
Maltooligosyltrehalose trehalohydrolase (maltopentaosyltrehalose) | H2O + Maltopentaosyltrehalose → Maltopentaose + Trehalose | cytosol | - | WP_019000585.1 | -
Alpha-amylase (periplasm) | 1,4-alpha-D-glucan → Maltohexaose | periplasm | - | WP_019000770.1 | -
N-acetylmuramate 6-phosphate hydrolase | N-acetylmuramate 6-phosphate + H2O → N-Acetyl-D-glucosamine 6-phosphate + D-Lactate | cytosol | 4.2.1.126 | - | -
N-acetylglucosamine-6-phosphate deacetylase | N-Acetyl-D-glucosamine 6-phosphate + H2O → Acetate + D-Glucosamine 6-phosphate | cytosol | 3.5.1.25 | WP_019001850.1 | -
L-fucose isomerase | D Arabinose ⇌ D-Ribulose | cytosol | 5.3.1.3 | WP_019000892.1 | -
3,5-cyclic-nucleotide phosphodiesterase | H2O + Cyclic diguanosine monophosphate → H+ + 5-Phosphoguanylyl(3->5)guanosine | cytosol | - | WP_019001817.1 or WP_019002459.1 or WP_019003358.1 or WP_084761323.1 or WP_084761583.1 | -
Cytidine hydrolase | Cytidine + H2O → Cytosine + D-Ribose | cytosol | 3.2.2.8 | WP_019003293.1 | -
Ribokinase | ATP + D-Ribose → ADP + H+ + Alpha-D-Ribose 5-phosphate | cytosol | 2.7.1.15 | - | -
Ribose 5-phosphate phosphatase | H2O + Alpha-D-Ribose 5-phosphate → Phosphate + D-Ribose | cytosol | - | WP_019000973.1 | -
Diacetylchitobiose-6-phosphate hydrolase | Diacetylchitobiose-6-phosphate + H2O → N-Acetyl-D-glucosamine + N-Acetyl-D-glucosamine 6-phosphate | cytosol | - | - | -
2-dehydro-3-deoxygluconokinase | 2-Dehydro-3-deoxy-D-gluconate + ATP → 2-Dehydro-3-deoxy-D-gluconate 6-phosphate + ADP + H+ | cytosol | 2.7.1.45 | WP_019003198.1 | -
D(-)-tartrate dehydratase | D-tartrate → H2O + Oxaloacetate | cytosol | 4.2.1.81 | - | -
Glycerol-2-phosphate phosphatase | Glycerol 2-phosphate + H2O → Glycerol + Phosphate | cytosol | 3.1.3.19 | WP_019002036.1 | -
Glycerol-3-phosphate dehydrogenase (NADP) | Glycerol 3-phosphate + Nicotinamide adenine dinucleotide phosphate ⇌ Dihydroxyacetone phosphate + H+ + Nicotinamide adenine dinucleotide phosphate - reduced | cytosol | 1.1.1.94 | WP_019000701.1 | -
Tagatose-bisphosphate aldolase | D-Tagatose 1,6-biphosphate ⇌ Dihydroxyacetone phosphate + Glyceraldehyde 3-phosphate | cytosol | 4.1.2.40 | - | -
Glycerol-3-phosphatase | Glycerol 3-phosphate + H2O → Glycerol + Phosphate | cytosol | 3.1.3.21 | WP_019000973.1 | -
Aldose-1-epimerase | Beta D-Galactose → D-Galactose | periplasm | 5.1.3.3 | WP_084761517.1 | -
A-galactosidase (melibiose) | H2O + Melibiose → D-Galactose + D-Glucose | cytosol | 3.2.1.22 | WP_019001188.1 or WP_019002245.1 | -
Galactokinase | ATP + D-Galactose ⇌ ADP + Alpha-D-Galactose 1-phosphate + H+ | cytosol | 2.7.1.6 | - | -
Galactitol-1-phosphate dehydrogenase | Galactitol 1-phosphate + Nicotinamide adenine dinucleotide ⇌ H+ + Nicotinamide adenine dinucleotide - reduced + D-Tagatose 6-phosphate | cytosol | 1.1.1.251, 1.1.1. | - | -
Phosphofructokinase | ATP + D-Tagatose 6-phosphate → ADP + H+ + D-Tagatose 1,6-biphosphate | cytosol | 2.7.1.56 | WP_026297863.1 | -
Glucuronate 1-phosphate phosphatase (periplasm) | D-Glucuronate 1-phosphate + H2O → D-Glucuronate + Phosphate | periplasm | - | - | -
Hydroxypyruvate reductase (NADH) | H+ + Hydroxypyruvate + Nicotinamide adenine dinucleotide - reduced → (R)-Glycerate + Nicotinamide adenine dinucleotide | cytosol | 1.1.1.81 | WP_019000912.1 | -
B-galactosidase | H2O + Lactose → D-Galactose + D-Glucose | periplasm | 3.2.1.23 | - | -
2-methylcitrate dehydratase | 2-Methylcitrate → Cis-2-Methylaconitate + H2O | cytosol | 4.2.1.79 | - | -
2-methylisocitrate dehydratase | Cis-2-Methylaconitate + H2O ⇌ Methylisocitrate | cytosol | 4.2.1.99 | WP_019000440.1 | -
2-Oxobutanoate formate lyase | 2-Oxobutanoate + Coenzyme A → Formate + Propanoyl-CoA | cytosol | 2.3.1.54 | WP_019000260.1 or (WP_019000260.1 and WP_019003513.1) | -
Pyruvate synthase | 2-Oxobutanoate + Coenzyme A + Ferredoxin (oxidized form 4:2) ⇌ CO2 + H+ + Propanoyl-CoA + Ferredoxin (reduced form 4:2) | cytosol | - | - | -
Phosphate acetyltransferase | Phosphate + Propanoyl-CoA → Coenzyme A + Propanoyl phosphate | cytosol | 2.3.1.8 | WP_019000225.1 | -
Propionate kinase | ADP + Propanoyl phosphate ⇌ ATP + Propionate (n-C3:0) | cytosol | 2.7.2.15 | - | -
Acetate-CoA ligase (ADP-forming) | ATP + Coenzyme A + Propionate (n-C3:0) → ADP + Phosphate + Propanoyl-CoA | cytosol | 6.2.1.13 | - | -
Phenylacetate-CoA ligase | ATP + Coenzyme A + Phenylacetic acid → AMP + Phenylacetyl-CoA + Diphosphate | cytosol | 6.2.1.30 | WP_019003302.1 | -
Phosphoglycolate phosphatase | 2-Phosphoglycolate + H2O → Glycolate + Phosphate | cytosol | 3.1.3.18 | WP_019001967.1 or WP_019001978.1 or WP_084761383.1 or WP_084761560.1 | -
Phosphopentomutase 2 (deoxyribose) | 2-Deoxy-D-ribose 1-phosphate ⇌ 2-Deoxy-D-ribose 5-phosphate | cytosol | 5.4.2.7 | - | -
Deoxyribose-phosphate aldolase | 2-Deoxy-D-ribose 5-phosphate → Acetaldehyde + Glyceraldehyde 3-phosphate | cytosol | 4.1.2.4 | - | -
Sucrose hydrolyzing enzyme | H2O + Sucrose → D-Fructose + D-Glucose | cytosol | 3.2.1.48 | WP_019001206.1 | -
Hexokinase (D-fructose:ATP) | ATP + D-Fructose → ADP + D-Fructose 6-phosphate + H+ | cytosol | 2.7.1.4 | WP_019001390.1 | -
D-fructose 6-phosphate phosphatase | D-Fructose 6-phosphate + H2O → D-Fructose + Phosphate | cytosol | - | WP_019000973.1 | -
Mannose-6-phosphate isomerase | D-Mannose 6-phosphate ⇌ D-Fructose 6-phosphate | cytosol | 5.3.1.8 | WP_019000910.1 | -
Alpha,alpha-trehalase (periplasm) | H2O + Trehalose → 2 D-Glucose | periplasm | 3.2.1.28 | - | -
UDPglucose 4-epimerase | UDPglucose ⇌ UDPgalactose | cytosol | 5.1.3.2 | WP_019002926.1 | -
Uridine hydrolase | H2O + Uridine → D-Ribose + Uracil | cytosol | 3.2.2.3 | WP_019003293.1 | -
Hexokinase (D-mannose:ATP) | ATP + D-Mannose → ADP + H+ + D-Mannose 6-phosphate | cytosol | 2.7.1.7 | - | -
Mannose 6-phosphate phosphatase | H2O + D-Mannose 6-phosphate → D-Mannose + Phosphate | cytosol | - | WP_019000973.1 | -

Genes: WP_019000591.1, WP_019000770.1, WP_019001850.1, WP_019001192.1, WP_019000892.1, WP_019001817.1, WP_019002459.1, WP_019003358.1, WP_084761323.1, WP_084761583.1, WP_019003293.1, WP_019003198.1, WP_019000973.1, WP_019002036.1, WP_019000701.1, WP_084761517.1, WP_019001188.1, WP_019002245.1, WP_019001390.1, WP_019000912.1, WP_019000910.1, WP_019000440.1, WP_019001206.1, WP_019002040.1, WP_019000585.1, WP_019000260.1, WP_019003513.1, WP_019003302.1, WP_026297863.1, WP_019001967.1, WP_019001978.1, WP_084761383.1, WP_084761560.1, WP_019001031.1, WP_019002038.1, WP_019000225.1, WP_019002926.1